A KEGG organism pathway
Organism: Alteromonas naphthalenivorans (Prokaryotes > Bacteria > other Gammaproteobacteria > Alteromonas)
Derived from the reference map by orthology, which does not show that the pathway is active here.

Reaction sequence 1
(1) UDP-glucose => UDP-glucuronate. UDP-glucose + H2O + 2 NAD+ <=> UDP-glucuronate + 2 NADH + 2 H+ (R00286, EC 1.1.1.22). Catalysed by UDPglucose 6-dehydrogenase: ambt_18865.
(2) UDP-glucuronate <=> UDP-D-galacturonate (R01385, EC 5.1.3.6). Catalysed by UDP-glucuronate 4-epimerase: ambt_03705.

Further reactions
D-Glucuronolactone <=> D-Glucarate. D-Glucuronolactone + NAD+ + 2 H2O <=> D-Glucarate + NADH + H+ (R02957, EC 1.2.1.3). Catalysed by aldehyde dehydrogenase (NAD+): ambt_15795.
2,5-Dioxopentanoate <=> 2-Oxoglutarate. 2,5-Dioxopentanoate + NADP+ + H2O <=> 2-Oxoglutarate + NADPH + H+ (R00264, EC 1.2.1.3). Catalysed by aldehyde dehydrogenase (NAD+): ambt_15795.

The pathway described above: Ascorbate and aldarate metabolism - Alteromonas naphthalenivorans
KEGG pathway alt00053
Class: Metabolism > Carbohydrate metabolism

Modules complete in this genome
UDP-GlcA/GalA biosynthesis, UDP-Glc => UDP-GlcA => UDP-GalA (M00999)
